MapMan bin: RNA processing > mRNA silencing > transacting siRNA pathway > endoribonuclease (DCL4)
Species: Allium sativum
Database: MapMan bin assignment (PLAZA 5.0)
Identifier: 16.9.1.3
Parent bin: RNA processing > mRNA silencing > transacting siRNA pathway

Genes assigned to this bin (1):
- Asa6G00269
